XMP biosynthesis via de novo pathway in Drosophila mauritiana

Class: Purine metabolism. Proteins placed by automatic annotation (unreviewed entries).

Sub-pathway: XMP from IMP
Step 1 of 1: IMP dehydrogenase (EC 1.1.1.205). Genes: LOC117147906 (A0A6P8L6M7)
  IMP + NAD(+) + H2O = XMP + NADH + H(+) [RHEA:11708]
